Protein modification > targeting peptide maturation
Aquilegia oxysepala, MapMan bin assignment (PLAZA 5.0)

Identifier: 18.11
Parent bin: Protein modification
Child terms with annotated genes: Protein modification > targeting peptide maturation > endomembrane system (22); Protein modification > targeting peptide maturation > mitochondrion (14); Protein modification > targeting peptide maturation > plastid (8)

Protein modification > targeting peptide maturation > endomembrane system (22):
Aqoxy2G03278, Aqoxy3G00311, Aqoxy3G03690, Aqoxy5G03398, Aqoxy6G02257, Aqoxy3G04067, Aqoxy2G00973, Aqoxy7G02169, Aqoxy7G00334, Aqoxy4G01848, Aqoxy2G00365, Aqoxy7G00294, Aqoxy2G04100, Aqoxy5G02229, Aqoxy4G02660, Aqoxy1G01340, Aqoxy214s003, Aqoxy3G04166, Aqoxy7G03716, Aqoxy5G00521, Aqoxy7G01635, Aqoxy5G00039

Protein modification > targeting peptide maturation > mitochondrion (14):
Aqoxy7G03962, Aqoxy3G02674, Aqoxy2G02654, Aqoxy7G03969, Aqoxy3G00493, Aqoxy6G01362, Aqoxy7G01367, Aqoxy1G01768, Aqoxy4G00314, Aqoxy5G03632, Aqoxy5G03938, Aqoxy3G03592, Aqoxy1G01767, Aqoxy4G02600

Protein modification > targeting peptide maturation > plastid (8):
Aqoxy1G00219, Aqoxy1G02098, Aqoxy2G00576, Aqoxy2G00931, Aqoxy5G00099, Aqoxy5G00932, Aqoxy6G00916, Aqoxy7G01632
